N(7)-methylguanine-tRNA biosynthesis in Cuneatibacter caecimuris

Class: tRNA modification. Proteins placed by automatic annotation (unreviewed entries).

Member: tRNA (guanine(46)-N(7))-methyltransferase (EC 2.1.1.33). Genes: trmB (EV209_2136, A0A4Q7P302)
  guanosine(46) in tRNA + S-adenosyl-L-methionine = N(7)-methylguanosine(46) in tRNA + S-adenosyl-L-homocysteine [RHEA:42708]
